Homologous recombination - Desulfobacca acetoxidans
KEGG pathway dao03440
Organism: Desulfobacca acetoxidans (Prokaryotes > Bacteria > Thermodesulfobacteriota > Desulfobacca)
The steps and any description are KEGG's general ones. This genome's genes are matched to them by orthology.
Only part of this genome's gene assignments is listed here.
Class: Genetic Information Processing > Replication and repair

Homologous recombination (HR) is essential for the accurate repair of DNA double-strand breaks (DSBs), potentially lethal lesions. HR takes place in the late S-G2 phase of the cell cycle and involves the generation of a single-stranded region of DNA, followed by strand invasion, formation of a Holliday junction, DNA synthesis using the intact strand as a template, branch migration and resolution. It is investigated that RecA/Rad51 family proteins play a central role. The breast cancer susceptibility protein Brca2 and the RecQ helicase BLM (Bloom syndrome mutated) are tumor suppressors that maintain genome integrity, at least in part, through HR.

Genes
- Desac_2293: Polyribonucleotide nucleotidyltransferase [K00962; EC 2.7.7.8]
- Desac_2011: Crossover junction endodeoxyribonuclease ruvC [K01159; EC 3.1.21.10]
- Desac_2569: replicative DNA helicase [K02314; EC 5.6.2.3]
- Desac_0533: P4 alpha zinc-binding domain protein [K02316; EC 2.7.7.101]
- Desac_2868: DNA primase [K02316; EC 2.7.7.101]
- Desac_0173: DNA polymerase I [K02335; EC 2.7.7.7]
- Desac_1964: DNA polymerase III, alpha subunit [K02337; EC 2.7.7.7]
- Desac_0485: DNA polymerase III, beta subunit [K02338; EC 2.7.7.7]
- Desac_1743: DNA polymerase III, delta subunit [K02340; EC 2.7.7.7]
- Desac_2143: DNA polymerase III, delta prime subunit [K02341; EC 2.7.7.7]
- Desac_2446: DNA polymerase III, subunits gamma and tau [K02343; EC 2.7.7.7]
- Desac_2012: Holliday junction ATP-dependent DNA helicase ruvA [K03550]
- Desac_1911: Holliday junction ATP-dependent DNA helicase ruvB [K03551; EC 5.6.2.4]
- Desac_2325: helicase, RecD/TraA family [K03581; EC 3.1.11.5]
- Desac_2513: DNA repair protein RecN [K03631]
- Desac_0421: putative transcriptional regulator [K03655; EC 5.6.2.4]
- Desac_0722: putative transcriptional regulator [K03655; EC 5.6.2.4]
- Desac_1740: putative transcriptional regulator [K03655; EC 5.6.2.4]
- Desac_1867: UvrD/REP helicase [K03657; EC 5.6.2.4]
- Desac_0655: primosomal protein N' [K04066; EC 5.6.2.4]
